Organism: Lactobacillus rodentium. Proteins placed by automatic annotation (unreviewed entries).

Sub-pathway: phosphatidylglycerol from CDP-diacylglycerol
Step 1 of 2: CDP-diacylglycerol--glycerol-3-phosphate 1-phosphatidyltransferase (EC 2.7.8.5). Genes: pgsA (LrDSM24759_12940, A0A2Z6TGB5)
  a CDP-1,2-diacyl-sn-glycerol + sn-glycerol 3-phosphate = a 1,2-diacyl-sn-glycero-3-phospho-(1'-sn-glycero-3'-phosphate) + CMP + H(+) [RHEA:12593]

Pathway: phosphatidylglycerol biosynthesis (phospholipid metabolism) in Lactobacillus rodentium.
